MapMan bin: Lipid metabolism > fatty acid biosynthesis > plastidial fatty acid synthase (ptFAS) system > ketoacyl-ACP synthase (ptKAS) activities > ketoacyl-ACP synthase III
Species: Vaccinium macrocarpon
Database: MapMan bin assignment (PLAZA 5.0)
Identifier: 5.1.4.2.3
Parent bin: Lipid metabolism > fatty acid biosynthesis > plastidial fatty acid synthase (ptFAS) system > ketoacyl-ACP synthase (ptKAS) activities

Genes assigned to this bin (2):
- vmacro06967
- vmacro14103
